A KEGG organism pathway
Organism: Agreia sp. COWG (Prokaryotes > Bacteria > Actinomycetota > Agreia)
Genes are placed on KEGG's reference pathway by orthology. The organism may not use every step.

Reaction sequence 1 (genes listed for only part of it):
1. 5-Phospho-alpha-D-ribose 1-diphosphate <=> 1-(5-Phospho-D-ribosyl)-ATP. 1-(5-Phospho-D-ribosyl)-ATP + Diphosphate <=> ATP + 5-Phospho-alpha-D-ribose 1-diphosphate (R01071, EC 2.4.2.17). Catalysed by ATP phosphoribosyltransferase: hisG (AGREI_1566).
2. 1-(5-Phospho-D-ribosyl)-ATP => Phosphoribosyl-AMP. Reaction R04035. No gene is listed for this step.
3. Phosphoribosyl-AMP => 5-(5-Phospho-D-ribosylaminoformimino)-1-(5-phosphoribosyl)-imidazole-4-carboxamide. Reaction R04037. No gene is listed for this step.
4. 5-(5-Phospho-D-ribosylaminoformimino)-1-(5-phosphoribosyl)-imidazole-4-carboxamide <=> N-(5'-Phospho-D-1'-ribulosylformimino)-5-amino-1-(5''-phospho-D-ribosyl)-4-imidazolecarboxamide (R04640, EC 5.3.1.16). Catalysed by phosphoribosyl isomerase A: hisA (AGREI_1321).
5. N-(5'-Phospho-D-1'-ribulosylformimino)-5-amino-1-(5''-phospho-D-ribosyl)-4-imidazolecarboxamide => D-erythro-1-(Imidazol-4-yl)glycerol 3-phosphate. N-(5'-Phospho-D-1'-ribulosylformimino)-5-amino-1-(5''-phospho-D-ribosyl)-4-imidazolecarboxamide + L-Glutamine <=> D-erythro-1-(Imidazol-4-yl)glycerol 3-phosphate + 1-(5'-Phosphoribosyl)-5-amino-4-imidazolecarboxamide + L-Glutamate (R04558, EC 4.3.2.10). Catalysed by imidazole glycerol-phosphate synthase subunit HisF: hisF (AGREI_1565); imidazole glycerol-phosphate synthase subunit HisH: hisH (AGREI_1320).
6. D-erythro-1-(Imidazol-4-yl)glycerol 3-phosphate => 3-(Imidazol-4-yl)-2-oxopropyl phosphate. D-erythro-1-(Imidazol-4-yl)glycerol 3-phosphate <=> 3-(Imidazol-4-yl)-2-oxopropyl phosphate + H2O (R03457, EC 4.2.1.19). Catalysed by imidazoleglycerol-phosphate dehydratase: hisB (AGREI_1319).
7. 3-(Imidazol-4-yl)-2-oxopropyl phosphate <=> L-Histidinol phosphate. L-Histidinol phosphate + 2-Oxoglutarate <=> 3-(Imidazol-4-yl)-2-oxopropyl phosphate + L-Glutamate (R03243, EC 2.6.1.9). Catalysed by histidinol-phosphate aminotransferase: hisC (AGREI_1318), pat (AGREI_3227).
8. L-Histidinol phosphate => L-Histidinol. L-Histidinol phosphate + H2O <=> L-Histidinol + Orthophosphate (R03013, EC 3.1.3.15). Catalysed by histidinol-phosphatase: hisN (AGREI_1914).
9. L-Histidinol => L-Histidinal. L-Histidinol + NAD+ <=> L-Histidinal + NADH + H+ (R03012, EC 1.1.1.23). Catalysed by histidinol dehydrogenase: hisD (AGREI_1451).
10. L-Histidinal => L-Histidine. L-Histidinal + H2O + NAD+ <=> L-Histidine + NADH + H+ (R01163, EC 1.1.1.23). Catalysed by histidinol dehydrogenase: hisD.

Further reactions:
* L-Histidine => Urocanate. L-Histidine <=> Urocanate + Ammonia (R01168, EC 4.3.1.3). Catalysed by histidine ammonia-lyase: AGREI_2177.

Name of this pathway: Histidine metabolism - Agreia sp. COWG
KEGG pathway agx00340
Class: Metabolism > Amino acid metabolism
